Pathway: O-Antigen nucleotide sugar biosynthesis - Corynebacterium ramonii FRC0011
KEGG pathway cus00541
Organism: Corynebacterium ramonii FRC0011 (Prokaryotes > Bacteria > Actinomycetota > Corynebacterium)
Projected from a reference pathway through KEGG orthologs, so not all of it need apply to this organism.
Class: Metabolism > Glycan biosynthesis and metabolism

The O-antigen is a repetitive glycan polymer with a repeat unit of two to six sugar residues, and comprises the outermost and immunogenic domain of the lipopolysaccharide (map00540). Most of the sugar residues are derived from nucleotide sugars and the genes for their biosynthesis seem to be well conserved among Gram-negative bacterial species. They include UDP-sugars synthesized from Glc-1P via UDP-Glc or from GlcNAc-1P via UDP-GlcNAc, GDP-sugars synthesized from Fru-6P via GDP-Man, and dTDP-sugars and CDP-sugars synthesized from Glc-1P via dTDP-Glc and CDP-Glc, respectively. CMP-sugars are also synthesized from UDP-GlcNAc. The O-antigen nucleotide sugar biosynthesis genes often form gene clusters with glycosyltransferase genes and other processing genes such as for translocation and polymerization.

[dTDP-L-Rha biosynthesis, Glc-1P => dTDP-L-Rha (module M00793, complete in this genome)]
Step 1: D-Glucose 1-phosphate => dTDP-glucose. dTTP + D-Glucose 1-phosphate <=> Diphosphate + dTDP-glucose (R02328, EC 2.7.7.24). Catalysed by glucose-1-phosphate thymidylyltransferase: rfbA (CulFRC11_0275).
Step 2: dTDP-glucose => dTDP-4-oxo-6-deoxy-D-glucose. dTDP-glucose <=> dTDP-4-oxo-6-deoxy-D-glucose + H2O (R06513, EC 4.2.1.46). Catalysed by dTDP-glucose 4,6-dehydratase: rmlB (CulFRC11_0277).
Step 3: dTDP-4-oxo-6-deoxy-D-glucose <=> dTDP-4-dehydro-beta-L-rhamnose (R06514, EC 5.1.3.13). Catalysed by dTDP-4-dehydrorhamnose 3,5-epimerase/reductase: rmlD (CulFRC11_0276).
Step 4: dTDP-4-dehydro-beta-L-rhamnose => dTDP-L-rhamnose. dTDP-L-rhamnose + NADP+ <=> dTDP-4-dehydro-beta-L-rhamnose + NADPH + H+ (R02777, EC 1.1.1.133). Catalysed by dTDP-4-dehydrorhamnose 3,5-epimerase/reductase: rmlD.

[Further reactions]
UDP-glucose => UDP-glucuronate. UDP-glucose + H2O + 2 NAD+ <=> UDP-glucuronate + 2 NADH + 2 H+ (R00286, EC 1.1.1.22). Catalysed by UDPglucose 6-dehydrogenase: udgA (CulFRC11_2027).
D-Glucose 1-phosphate <=> UDP-glucose. UTP + D-Glucose 1-phosphate <=> Diphosphate + UDP-glucose (R00289, EC 2.7.7.9). Catalysed by UTP--glucose-1-phosphate uridylyltransferase: galU (CulFRC11_0715).
N-Acetyl-alpha-D-glucosamine 1-phosphate => UDP-N-acetyl-alpha-D-glucosamine. UTP + N-Acetyl-alpha-D-glucosamine 1-phosphate <=> Diphosphate + UDP-N-acetyl-alpha-D-glucosamine (R00416, EC 2.7.7.23). Catalysed by bifunctional UDP-N-acetylglucosamine pyrophosphorylase / glucosamine-1-phosphate N-acetyltransferase: glmU (CulFRC11_0753).

[Other genes on the map]
galE (CulFRC11_1301): UDP-glucose 4-epimerase [K01784; EC 5.1.3.2]
glf (CulFRC11_2071): UDP-galactopyranose mutase [K01854; EC 5.4.99.9]
manA (CulFRC11_0563): Mannose-6-phosphate isomerase [K01809; EC 5.3.1.8]
pmmC (CulFRC11_0215): Phosphoglucosamine mutase [K01840; EC 5.4.2.8]
manB1 (CulFRC11_0522): Phosphoglucomutase/phosphomannomutase [K01840; EC 5.4.2.8]
manB2 (CulFRC11_0561): Phosphomannomutase [K01840; EC 5.4.2.8]

[Compounds on the reference map, across all species]
UDP-glucose; UDP-N-acetyl-alpha-D-glucosamine; UDP-alpha-D-galactose; D-Fructose 6-phosphate; GDP-mannose; D-Glucose 1-phosphate; CMP-N-acetylneuraminate; UDP-glucuronate; UDP-N-acetyl-D-galactosamine; N-Acetylneuraminate; D-Mannose 6-phosphate; GDP-L-fucose; CDP-glucose; UDP-D-galacturonate; D-Mannose 1-phosphate; N-Acetyl-D-mannosamine; dTDP-4-dehydro-beta-L-rhamnose; dTDP-glucose; UDP-N-acetyl-D-mannosamine; CDP-4-dehydro-6-deoxy-D-glucose; GDP-4-dehydro-6-deoxy-D-mannose; CDP-abequose; UDP-L-iduronate; GDP-6-deoxy-D-talose; GDP-6-deoxy-D-mannose; dTDP-6-deoxy-beta-L-talose; dTDP-L-rhamnose; CDP-3,6-dideoxy-D-glucose; CDP-3,6-dideoxy-D-mannose; UDP-alpha-D-galactofuranose; dTDP-4-amino-4,6-dideoxy-D-glucose; CDP-4-dehydro-3,6-dideoxy-D-glucose; dTDP-4-amino-4,6-dideoxy-D-galactose; N-Acetyl-alpha-D-glucosamine 1-phosphate; UDP-N-acetyl-2-amino-2-deoxy-D-glucuronate; UDP-2-acetamido-4-dehydro-2,6-dideoxyglucose; UDP-2-acetamido-4-amino-2,4,6-trideoxy-alpha-D-glucose; dTDP-4-acetamido-4,6-dideoxy-D-glucose; UDP-N-acetyl-D-mannosaminouronate; dTDP-D-fucose; dTDP-4-oxo-6-deoxy-D-glucose; dTDP-3-oxo-6-deoxy-D-glucose; dTDP-3-amino-3,6-dideoxy-D-glucose; UDP-N-acetyl-D-galactosaminuronic acid; CDP-4-dehydro-3,6-dideoxy-D-glucose epimer; CDP-ascarylose; UDP-2,3-diacetamido-2,3-dideoxy-alpha-D-glucuronate; UDP-2,3-diacetamido-2,3-dideoxy-alpha-D-mannuronate; UDP-2-acetamido-2,6-dideoxy-beta-L-arabino-hexos-4-ulose; dTDP-3-amino-3,6-dideoxy-alpha-D-galactopyranose; dTDP-3-dehydro-6-deoxy-alpha-D-galactopyranose; UDP-4-amino-4,6-dideoxy-N-acetyl-beta-L-altrosamine; UDP-2,4-bis(acetamido)-2,4,6-trideoxy-beta-L-altropyranose; 2,4-Bis(acetamido)-2,4,6-trideoxy-beta-L-altropyranose; Pseudaminic acid; CMP-pseudaminic acid; dTDP-3-acetamido-3,6-dideoxy-alpha-D-galactopyranose; UDP-2-acetamido-3-amino-2,3-dideoxy-alpha-D-glucuronate; UDP-2-acetamido-2-deoxy-alpha-D-ribo-hex-3-uluronate; dTDP-4-acetamido-4,6-dideoxy-alpha-D-galactose; GDP-4-dehydro-3,6-dideoxy-alpha-D-mannose; GDP-beta-L-colitose; GDP-4-amino-4,6-dideoxy-alpha-D-mannose; GDP-4-acetamido-4,6-dideoxy-alpha-D-mannose; dTDP-alpha-D-fucofuranose; UDP-2-acetamido-2,6-dideoxy-beta-L-talose; UDP-2-acetamido-2,6-dideoxy-beta-L-lyxo-4-hexulose; UDP-N-acetyl-beta-L-fucosamine; UDP-2-acetamido-2-deoxy-alpha-D-galacturonamide; UDP-2,3-dideoxy-2-acetamido-3-acetamidino-alpha-D-mannuronic acid; UDP-2-acetamido-4-(D-alanylamino)-2,4,6-trideoxy-alpha-D-glucopyranose; UDP-2-acetamido-4-(D-alanylamino)-2,4,6-trideoxy-alpha-D-mannopyranose; 2-Acetamido-4-(D-alanylamino)-2,4,6-trideoxy-D-mannopyranose; 5-N-Acetyl-7-N-(D-alanyl)-legionaminic acid; CMP-5-N-acetyl-7-N-(D-alanyl)-legionaminic acid; UDP-2,4-diacetamido-2,4,6-trideoxy-beta-L-idose; UDP-2,4-diacetamido-2,4,6-trideoxy-beta-L-gulose; 2,4-Diacetamido-2,4,6-trideoxy-beta-L-gulose; 5,7-Diacetamido-3,5,7,9-tetradeoxy-L-glycero-D-galacto-non-2-ulosonic acid; CMP-5,7-diacetamido-3,5,7,9-tetradeoxy-L-glycero-D-galacto-non-2-ulosonic acid; dTDP-3-acetamido-3,6-dideoxy-alpha-D-glucose; UDP-2-acetamido-2,6-dideoxy-beta-L-mannose; UDP-2-acetamido-2,6-dideoxy-beta-L-glucose; UDP-2-acetamido-2,6-dideoxy-alpha-D-galactose; UDP-2-acetamido-2,6-dideoxy-alpha-D-glucose; UDP-2,6-dideoxy-2-acetamidino-beta-L-galactose; UDP-4-amino-4,6-dideoxy-N-acetyl-beta-L-idosamine; GDP-N-formyl-alpha-D-perosamine; UDP-2-acetamido-4-amino-2,4,6-trideoxy-D-galactose; UDP-2-acetamido-2-deoxy-L-altruronic acid

[Modules complete in this genome]
dTDP-L-Rha biosynthesis, Glc-1P => dTDP-L-Rha (M00793)

[Related pathways]
Amino sugar and nucleotide sugar metabolism
